IMP biosynthesis via salvage pathway in Lutispora thermophila DSM 19022

Class: Purine metabolism. Proteins placed by automatic annotation (unreviewed entries).

Sub-pathway: IMP from hypoxanthine
Step 1 of 1: hypoxanthine phosphoribosyltransferase (EC 2.4.2.8). Genes: SAMN02745176_02367 (A0A1M6GFH1)
  IMP + diphosphate = hypoxanthine + 5-phospho-alpha-D-ribose 1-diphosphate [RHEA:17973]
  GMP + diphosphate = guanine + 5-phospho-alpha-D-ribose 1-diphosphate [RHEA:25424]
